L-isoleucine biosynthesis in Natrialba taiwanensis DSM 12281

Class: Amino-acid biosynthesis. Proteins placed by automatic annotation (unreviewed entries).

Sub-pathway: L-isoleucine from 2-oxobutanoate
Step 1 of 4: acetolactate synthase (EC 2.2.1.6). Genes: C484_05100 (M0AA55)
  2 pyruvate + H(+) = (2S)-2-acetolactate + CO2 [RHEA:25249]
Step 2 of 4: ketol-acid reductoisomerase (NADP(+)) (EC 1.1.1.86); ketol-acid reductoisomerase [NAD(P)(+)] (EC 1.1.1.383); ketol-acid reductoisomerase (NAD(+)) (EC 1.1.1.382). Genes: ilvC (C484_05110, M0ACN9)
  (2R)-2,3-dihydroxy-3-methylbutanoate + NADP(+) = (2S)-2-acetolactate + NADPH + H(+) [RHEA:22068]
  (2R,3R)-2,3-dihydroxy-3-methylpentanoate + NADP(+) = (S)-2-ethyl-2-hydroxy-3-oxobutanoate + NADPH + H(+) [RHEA:13493]
  (2R)-2,3-dihydroxy-3-methylbutanoate + NAD(+) = (2S)-2-acetolactate + NADH + H(+) [RHEA:30627]
Step 3 of 4: dihydroxy-acid dehydratase (EC 4.2.1.9). Genes: ilvD (C484_18257, L9ZK75), ilvD (C484_03134, M0AB16)
  (2R)-2,3-dihydroxy-3-methylbutanoate = 3-methyl-2-oxobutanoate + H2O [RHEA:24809]
  (2R,3R)-2,3-dihydroxy-3-methylpentanoate = (S)-3-methyl-2-oxopentanoate + H2O [RHEA:27694]
Step 4 of 4: branched-chain-amino-acid transaminase (EC 2.6.1.42). Genes: ilvE (C484_04860, M0AAP4)
  L-leucine + 2-oxoglutarate = 4-methyl-2-oxopentanoate + L-glutamate [RHEA:18321]
  L-valine + 2-oxoglutarate = 3-methyl-2-oxobutanoate + L-glutamate [RHEA:24813]
  L-isoleucine + 2-oxoglutarate = (S)-3-methyl-2-oxopentanoate + L-glutamate [RHEA:24801]

Not placed at a step:
Other members. Genes: C484_06212 (M0A727), C484_05105 (M0AB63)
